Glycolysis in Sediminispirochaeta smaragdinae DSM 11293

Genome GCF_000143985.1 (Spirochaetota); 17 of 18 orthologous groups present.

- Hxk, Hexokinase (COG5026; EC 2.7.1.1): SPIRS_RS20080 (WP_013256527.1, 431 aa)
  a D-hexose + ATP = a D-hexose 6-phosphate + ADP + H(+)
- Pgi, Glucose-6-phosphate isomerase (COG0166; EC 5.3.1.9): SPIRS_RS16385 (WP_013255802.1, 527 aa)
  alpha-D-glucose 6-phosphate = beta-D-fructose 6-phosphate
- OxdD, Oxalate decarboxylase/archaeal phosphoglucose isomerase (COG2140; EC 5.3.1.9): SPIRS_RS19085 (WP_013256330.1, 276 aa)
  alpha-D-glucose 6-phosphate = beta-D-fructose 6-phosphate
- PfkA, 6-phosphofructokinase, ATP- or PPi-dependent (COG0205; EC 2.7.1.11;EC 2.7.1.90): SPIRS_RS09575 (WP_013254482.1, 346 aa), SPIRS_RS11370 (WP_013254833.1, 555 aa), SPIRS_RS16395 (WP_013255804.1, 456 aa), SPIRS_RS17980 (WP_013256111.1, 393 aa)
  beta-D-fructose 6-phosphate + ATP = beta-D-fructose 1,6-bisphosphate + ADP + H(+); beta-D-fructose 6-phosphate + diphosphate = beta-D-fructose 1,6-bisphosphate + phosphate + H(+)
- RbsK, 6-phosphofructokinase, ribokinase family (COG0524; EC 2.7.1.11): SPIRS_RS02150 (WP_013253038.1, 313 aa), SPIRS_RS03750 (WP_013253340.1, 317 aa), SPIRS_RS03945 (WP_013253380.1, 301 aa), SPIRS_RS03970 (WP_013253385.1, 314 aa), SPIRS_RS04035 (WP_013253398.1, 349 aa), SPIRS_RS04620 (WP_013253512.1, 364 aa), SPIRS_RS05540 (WP_013253695.1, 314 aa), SPIRS_RS05905 (WP_013253766.1, 305 aa), SPIRS_RS05925 (WP_013253770.1, 296 aa), SPIRS_RS06425 (WP_013253868.1, 318 aa), SPIRS_RS06815 (WP_013253940.1, 334 aa), SPIRS_RS06985 (WP_013253974.1, 320 aa), SPIRS_RS08065 (WP_013254185.1, 310 aa), SPIRS_RS09360 (WP_013254439.1, 297 aa), SPIRS_RS09395 (WP_013254446.1, 290 aa), SPIRS_RS13455 (WP_013255232.1, 343 aa), SPIRS_RS13575 (WP_013255256.1, 316 aa), SPIRS_RS14965 (WP_013255524.1, 389 aa), SPIRS_RS15440 (WP_245537601.1, 637 aa), SPIRS_RS18090 (WP_013256132.1, 352 aa), SPIRS_RS18170 (WP_013256148.1, 358 aa), SPIRS_RS19510 (WP_013256415.1, 289 aa), SPIRS_RS19865 (WP_013256486.1, 313 aa), SPIRS_RS21525 (WP_245537650.1, 365 aa)
  beta-D-fructose 6-phosphate + ATP = beta-D-fructose 1,6-bisphosphate + ADP + H(+)
- Pfk2, ADP-dependent 6-phosphofructokinase (COG4809; EC 2.7.1.146): SPIRS_RS17155 (WP_013255947.1, 400 aa)
  beta-D-fructose 6-phosphate + ADP = beta-D-fructose 1,6-bisphosphate + AMP + H(+)
- Fba, Fructose bisphosphate aldolase, class II (COG0191; EC 4.1.2.13): SPIRS_RS03730 (WP_013253336.1, 280 aa), SPIRS_RS04115 (WP_013253414.1, 285 aa), SPIRS_RS04120 (WP_245537696.1, 311 aa), SPIRS_RS06980 (WP_013253973.1, 283 aa), SPIRS_RS13070 (WP_013255160.1, 332 aa), SPIRS_RS13570 (WP_013255255.1, 282 aa), SPIRS_RS17130 (WP_013255942.1, 287 aa), SPIRS_RS17410 (WP_013255998.1, 282 aa)
  beta-D-fructose 1,6-bisphosphate = D-glyceraldehyde 3-phosphate + dihydroxyacetone phosphate
- Fba1, Fructose bisphosphate aldolase, class I (COG3588; EC 4.1.2.13): SPIRS_RS17715 (WP_013256058.1, 295 aa)
  beta-D-fructose 1,6-bisphosphate = D-glyceraldehyde 3-phosphate + dihydroxyacetone phosphate
- FbaB, Fructose bisphosphate aldolase, class IA (COG1830; EC 4.1.2.13): SPIRS_RS08195 (WP_013254212.1, 256 aa), SPIRS_RS13825 (WP_013255304.1, 262 aa), SPIRS_RS18070 (WP_013256128.1, 288 aa)
  beta-D-fructose 1,6-bisphosphate = D-glyceraldehyde 3-phosphate + dihydroxyacetone phosphate
- TpiA, Triosephosphate isomerase (COG0149; EC 5.3.1.1): SPIRS_RS12340 (WP_013255020.1, 249 aa)
  D-glyceraldehyde 3-phosphate = dihydroxyacetone phosphate
- GapA, Glyceraldehyde-3-phosphate dehydrogenase (COG0057; EC 1.2.1.12): SPIRS_RS05000 (WP_013253588.1, 340 aa), SPIRS_RS12350 (WP_013255022.1, 333 aa)
  D-glyceraldehyde 3-phosphate + phosphate + NAD(+) = (2R)-3-phospho-glyceroyl phosphate + NADH + H(+)
- Pgk, 3-phosphoglycerate kinase (COG0126; EC 2.7.2.3): SPIRS_RS04995 (WP_013253587.1, 419 aa), SPIRS_RS12345 (WP_013255021.1, 395 aa)
  (2R)-3-phosphoglycerate + ATP = (2R)-3-phospho-glyceroyl phosphate + ADP
- GpmA, Phosphoglycerate mutase, BPG-dependent (COG0588; EC 5.4.2.11): SPIRS_RS18455 (WP_013256203.1, 249 aa)
  (2R)-2-phosphoglycerate = (2R)-3-phosphoglycerate
- GpmI, Phosphoglycerate mutase, BPG-independent (COG0696; EC 5.4.2.12): SPIRS_RS01080 (WP_013252834.1, 550 aa), SPIRS_RS19840 (WP_013256481.1, 311 aa)
  (2R)-2-phosphoglycerate = (2R)-3-phosphoglycerate
- ApgM, Phosphoglycerate mutase, BPG-independent, archaeal type (COG3635; EC 5.4.2.12): SPIRS_RS04470 (WP_013253482.1, 403 aa)
  (2R)-2-phosphoglycerate = (2R)-3-phosphoglycerate
- Eno, Enolase (COG0148; EC 4.2.1.11): SPIRS_RS18895 (WP_013256292.1, 431 aa)
  (2R)-2-phosphoglycerate = phosphoenolpyruvate + H2O
- PykF, Pyruvate kinase (COG0469; EC 2.7.1.40): SPIRS_RS00290 (WP_013252683.1, 588 aa)
  pyruvate + ATP = phosphoenolpyruvate + ADP + H(+)
Not found in this genome: Glk (COG0837)
